Galactose metabolism in Oribacterium sinus F0268

Class: Carbohydrate metabolism. Proteins placed by automatic annotation (unreviewed entries).

Member: galactokinase (EC 2.7.1.6). Genes: galK (HMPREF6123_0575, C2KVQ6)
  alpha-D-galactose + ATP = alpha-D-galactose 1-phosphate + ADP + H(+) [RHEA:13553]
Member: UDP-glucose--hexose-1-phosphate uridylyltransferase (EC 2.7.7.12). Genes: galT (HMPREF6123_0577, C2KVQ8)
  alpha-D-galactose 1-phosphate + UDP-alpha-D-glucose = alpha-D-glucose 1-phosphate + UDP-alpha-D-galactose [RHEA:13989]
Member: UDP-glucose 4-epimerase (EC 5.1.3.2). Genes: galE (HMPREF6123_0576, C2KVQ7)
  UDP-alpha-D-glucose = UDP-alpha-D-galactose [RHEA:22168]
